Cysteine and methionine metabolism in unclassified Lachnospiraceae (metagenomic species pangenome msp_1010)
Subsystem of Gut microbiome atlas model msp_1010, a genome-scale metabolic model of unclassified Lachnospiraceae (metagenomic species pangenome msp_1010). It holds 33 reactions.
The model file names no subsystems; reactions are grouped by the subsystem or pathway that their identifiers have in BiGG, VMH, KEGG or MetaCyc, so a group may be only a fragment of its pathway.

- Acetyl-CoA + L-Serine → CoA + O-Acetyl-L-serine in the cytosol. serine O-acetyltransferase (EC 2.3.1.30), no gene assigned.
- H2S + O-Acetyl-L-serine → Acetate + H+ + L-Cysteine in the cytosol. O3-Acetyl-L-serine acetate-lyase (adding hydrogen sulfide) (EC 2.5.1.47, 2.5.1.65, 4.2.99.8), no gene assigned.
- H2O + L-Cysteine → NH3 + Pyruvate + H2S in the cytosol. L-Cysteine L-homocysteine-lyase (deaminating) (EC 4.1.99.1, 4.4.1.1, 4.4.1.8), no gene assigned.
- H2O + L-Cystine ⇌ NH3 + Pyruvate + Thiocysteine in the cytosol. L-Cystine Lysteine-lyase (deaminating) (EC 4.4.1.1, 4.4.1.8), no gene assigned.
- H2S + O-Acetyl-L-homoserine → Acetate + H+ + Homocysteine in the cytosol. O-Acetyl-L-homoserine acetate-lyase (adding methanethiol) (EC 2.5.1.49, 4.2.99.8, 4.2.99.10), no gene assigned.
- Adenosine + Homocysteine → H2O + S-Adenosyl-homocysteine in the cytosol. S-Adenosyl-L-homocysteine hydrolase (EC 3.3.1.1), no gene assigned.
- H2O + S-Adenosyl-homocysteine ⇌ Adenine + S-Ribosylhomocysteine in the cytosol. S-Adenosyl-L-homocysteine homocysteinylribohydrolase (EC 3.2.2.9), no gene assigned.
- H2O + 5-Methylthioadenosine ⇌ Adenine + 5-Methylthio-D-ribose in the cytosol. Methylthioadenosine methylthioribohydrolase (EC 3.2.2.16, 3.2.2.9), no gene assigned.
- Phosphate + H+ + 5-Methylthioadenosine ⇌ Adenine + methylthioribose-1-phosphate in the cytosol. 5'-Methylthioadenosine:orthophosphate (EC 2.4.2.28), no gene assigned.
- methylthioribose-1-phosphate ⇌ methylthioribulose-1-phosphate in the cytosol. 5-Methylthio-5-deoxy-D-ribose-1-phosphate ketol-isomerase (EC 5.3.1.23), no gene assigned.
- methylthioribulose-1-phosphate → H2O + 2,3-diketo5-methylthio-1-phosphopentane in the cytosol. S-Methyl-5-thio-D-ribulose-1-phosphate hydro-lyase (EC 4.2.1.109), no gene assigned.
- 2,3-diketo5-methylthio-1-phosphopentane ⇌ H+ + 2-Hydroxy-3-keto-5-methylthiopentenyl-1-phosphate in the cytosol. 2,3-diketo-5-methylthiopentyl-1-phosphate enolase (EC 3.1.3.77), no gene assigned.
- H2O + 2-Hydroxy-3-keto-5-methylthiopentenyl-1-phosphate → Phosphate + H+ + 1,2-dihydroxy-3-keto-5-methylthiopentene in the cytosol. 2-hydroxy-3-keto-5-methylthiopentenyl-1-phosphate phophatase (EC 3.1.3.77), no gene assigned.
- O2 + 1,2-dihydroxy-3-keto-5-methylthiopentene → Formate + H+ + 4-methylthio 2-oxobutyrate in the cytosol. 1,2-dihydroxy-5-(methylthio)pent-1-en-3-one:oxygen oxidoreductase (EC 1.13.11.54), no gene assigned.
- L-Glutamate + 4-methylthio 2-oxobutyrate ⇌ 2-Oxoglutarate + L-Methionine in the cytosol. 2-keto-4-methylthiobutyrate transamination (EC 2.6.1.5, 2.6.1.57), no gene assigned.
- 2-Oxoglutarate + L-Cysteine ⇌ L-Glutamate + Mercaptopyruvate in the cytosol. L-Cysteine:2-oxoglutarate aminotransferase (EC 2.6.1.3, 2.6.1.1), no gene assigned.
- 2-Oxoglutarate + L-Cysteate ⇌ L-Glutamate + 3-Sulfopyruvate in the cytosol. L-Cysteate:2-oxoglutarate aminotransferase (EC 2.6.1.1), no gene assigned.
- L-Glutamate + 3-Sulfinopyruvate → 2-Oxoglutarate + 3-Sulfinoalanine in the cytosol. 3-Sulfino-L-alanine:2-oxoglutarate aminotransferase (EC 2.6.1.1), no gene assigned.
- NADH + H+ + Mercaptopyruvate → NAD + 3-Mercaptolactate in the cytosol. 3-Mercaptolactate:NAD+ oxidoreductase (EC 1.1.1.27), no gene assigned.
- H2O + ATP + L-Methionine ⇌ Phosphate + PPi + S-Adenosyl-L-methionine in the cytosol. ATP:L-methione S-adenosyltransferase (EC 2.5.1.6), no gene assigned.
- S-Adenosyl-L-methionine + H+ → CO2 + S-Adenosylmethioninamine in the cytosol. S-Adenosyl-L-methionine carboxy-lyase (EC 4.1.1.50), no gene assigned.
- Putrescine + S-Adenosylmethioninamine → H+ + 5-Methylthioadenosine + Spermidine in the cytosol. S-Adenosylmethioninamine:putrescine 3-aminopropyltransferase (EC 2.5.1.16), no gene assigned.
- Spermidine + S-Adenosylmethioninamine → H+ + 5-Methylthioadenosine + Spermine in the cytosol. S-Adenosylmethioninamine:putrescine 3-aminopropyltransferase (EC 2.5.1.16, 2.5.1.22), no gene assigned.
- S-Adenosyl-L-methionine + Homocysteine → S-Adenosyl-homocysteine + L-Methionine + H+ in the cytosol. S-Adenosyl-L-methionine:L-homocysteine S-methyltransferase (EC 2.1.1.10), no gene assigned.
- H2O + L-Methionine ⇌ NH3 + 2-Oxobutyrate + MTTL in the cytosol. L-Methionine methanethiol-lyase (deaminating) (EC 4.4.1.11), no gene assigned.
- S-Adenosyl-L-methionine + DNA cytosine → S-Adenosyl-homocysteine + H+ + DNA 5-methylcytosine in the cytosol. S-Adenosyl-L-methionine:DNA (cytosine-5-)-methyltransferase (EC 2.1.1.37), no gene assigned.
- 5-Methyltetrahydrofolate + Homocysteine → L-Methionine + Tetrahydrofolate in the cytosol. 5-Methyltetrahydrofolate:L-homocysteine S-methyltransferase (EC 2.1.1.13, 2.1.1.14), no gene assigned.
- O2 + L-Cysteine → H+ + 3-Sulfinoalanine in the cytosol. L-Cysteine:oxygen oxidoreductase (EC 1.13.11.20), no gene assigned.
- L-Serine ⇌ H2O + Dehydroalanine in the cytosol. L-Serine hydro-lyase (deaminating) (EC 4.3.1.17), no gene assigned.
- Acetyl-CoA + L-Homoserine → CoA + O-Acetyl-L-homoserine in the cytosol. Acetyl-CoA:L-homoserine O-acetyltransferase (EC 2.3.1.31), no gene assigned.
- H2S2O3 + O-Acetyl-L-homoserine + trdrd → Acetate + Sulfite + Homocysteine + trdox in the cytosol. O-Acetyl-L-homoserine acetate-lyase (adding methanethiol) (EC 2.5.1.49), no gene assigned.
- Succinyl-CoA + L-Homoserine → CoA + O-Succinyl-L-homoserine in the cytosol. Succinyl-CoA:L-homoserine O-succinyltransferase (EC 2.3.1.46), no gene assigned.
- H2O + L-Cysteate → NH3 + Pyruvate + Sulfite in the cytosol. L-cysteate bisulfite-lyase (deaminating) (EC 4.4.1.25), no gene assigned.